One subsystem of EMBL GEMs Lishizhenia tianjinensis CGMCC 1 7005, a genome-scale metabolic model of Lishizhenia tianjinensis CGMCC 1 7005: 3 reactions and 1 gene.
The model file names no subsystems; reactions are grouped by the subsystem or pathway that their identifiers have in BiGG, VMH, KEGG or MetaCyc, so a group may be only a fragment of its pathway.

- H2O + NAD+ + Benzaldehyde → 2 H+ + NADH + Benzoate in the cytosol. Benzaldehyde dehydrogenase (EC 1.2.1.29), encoded by WP_090252576.1.
- Menaquinone 8 [cytosol] + 4-Hydroxy-benzyl alcohol [periplasm] → Menaquinol 8 [cytosol] + 4-Hydroxybenzaldehyde [periplasm]. P-cresol methylhydroxylase / 4-hydroxybenzyl alcohol dehydrogenase(membrane bound, enzyme), no gene assigned.
- H2O + NAD+ + 4-Hydroxybenzaldehyde → 4-Hydroxybenzoate + 2 H+ + NADH in the cytosol. VNDH 2 (EC 1.2.1.64), encoded by WP_090252576.1.

Subsystem: Aromatic Compound degradation